Cytoskeleton organisation > actin and tubulin folding > post-CCT Tubulin folding pathway > TFC tubulin folding cofactors > cofactor (TFC-E)
Prasinoderma coloniale, MapMan bin assignment (PLAZA 5.0)

Identifier: 20.3.3.1.5
Parent bin: Cytoskeleton organisation > actin and tubulin folding > post-CCT Tubulin folding pathway > TFC tubulin folding cofactors

Genes assigned to this bin (1):
- PRCOL_00002543
